Organism: Neophocaena asiaeorientalis asiaeorientalis. Proteins placed by automatic annotation (unreviewed entries).

Member: very-long-chain 3-oxoacyl-CoA synthase (EC 2.3.1.199). Genes: ELOVL5 (A0A341CAN5)
  a very-long-chain acyl-CoA + malonyl-CoA + H(+) = a very-long-chain 3-oxoacyl-CoA + CO2 + CoA [RHEA:32727]
  (5Z,8Z,11Z,14Z)-eicosatetraenoyl-CoA + malonyl-CoA + H(+) = (7Z,10Z,13Z,16Z)-3-oxodocosatetraenoyl-CoA + CO2 + CoA [RHEA:36475]
  (9Z,12Z,15Z)-octadecatrienoyl-CoA + malonyl-CoA + H(+) = (11Z,14Z,17Z)-3-oxoeicosatrienoyl-CoA + CO2 + CoA [RHEA:36523]
  (9Z)-octadecenoyl-CoA + malonyl-CoA + H(+) = 3-oxo-(11Z)-eicosenoyl-CoA + CO2 + CoA [RHEA:36511]
  (9Z,12Z)-octadecadienoyl-CoA + malonyl-CoA + H(+) = (11Z,14Z)-3-oxoicosa-11,14-dienoyl-CoA + CO2 + CoA [RHEA:36503]
  (11Z)-octadecenoyl-CoA + malonyl-CoA + H(+) = 3-oxo-(13Z)-eicosenoyl-CoA + CO2 + CoA [RHEA:39679]
  (9Z)-hexadecenoyl-CoA + malonyl-CoA + H(+) = 3-oxo-(11Z)-octadecenoyl-CoA + CO2 + CoA [RHEA:39675]
  (6Z,9Z,12Z,15Z)-octadecatetraenoyl-CoA + malonyl-CoA + H(+) = 3-oxo-(8Z,11Z,14Z,17Z)-eicosatetraenoyl-CoA + CO2 + CoA [RHEA:35391]
  (6Z,9Z,12Z)-octadecatrienoyl-CoA + malonyl-CoA + H(+) = 3-oxo-(8Z,11Z,14Z)-eicosatrienoyl-CoA + CO2 + CoA [RHEA:35379]
Member: acyl-CoA (8-3)-desaturase (EC 1.14.19.44). Genes: FADS1 (A0A341BRM7)
  (8Z,11Z,14Z,17Z)-eicosatetraenoyl-CoA + 2 Fe(II)-[cytochrome b5] + O2 + 2 H(+) = (5Z,8Z,11Z,14Z,17Z)-eicosapentaenoyl-CoA + 2 Fe(III)-[cytochrome b5] + 2 H2O [RHEA:46420]
  (8Z,11Z,14Z)-eicosatrienoyl-CoA + 2 Fe(II)-[cytochrome b5] + O2 + 2 H(+) = (5Z,8Z,11Z,14Z)-eicosatetraenoyl-CoA + 2 Fe(III)-[cytochrome b5] + 2 H2O [RHEA:46424]
  (11E)-octadecenoyl-CoA + 2 Fe(II)-[cytochrome b5] + O2 + 2 H(+) = (5Z,11E)-octadecadienoyl-CoA + 2 Fe(III)-[cytochrome b5] + 2 H2O [RHEA:46060]
Member: acyl-CoA 6-desaturase (EC 1.14.19.3). Genes: FADS2 (A0A341BRA6)
  (9Z,12Z)-octadecadienoyl-CoA + 2 Fe(II)-[cytochrome b5] + O2 + 2 H(+) = (6Z,9Z,12Z)-octadecatrienoyl-CoA + 2 Fe(III)-[cytochrome b5] + 2 H2O [RHEA:47140]
  (9Z,12Z,15Z)-octadecatrienoyl-CoA + 2 Fe(II)-[cytochrome b5] + O2 + 2 H(+) = (6Z,9Z,12Z,15Z)-octadecatetraenoyl-CoA + 2 Fe(III)-[cytochrome b5] + 2 H2O [RHEA:47144]
  (11Z,14Z)-eicosadienoyl-CoA + 2 Fe(II)-[cytochrome b5] + O2 + 2 H(+) = (8Z,11Z,14Z)-eicosatrienoyl-CoA + 2 Fe(III)-[cytochrome b5] + 2 H2O [RHEA:39567]
  (11E)-octadecenoyl-CoA + 2 Fe(II)-[cytochrome b5] + O2 + 2 H(+) = (6Z,11E)-octadecadienoyl-CoA + 2 Fe(III)-[cytochrome b5] + 2 H2O [RHEA:46064]
  (11Z,14Z,17Z)-eicosatrienoyl-CoA + 2 Fe(II)-[cytochrome b5] + O2 + 2 H(+) = (8Z,11Z,14Z,17Z)-eicosatetraenoyl-CoA + 2 Fe(III)-[cytochrome b5] + 2 H2O [RHEA:39571]
  (9Z,12Z,15Z,18Z,21Z)-tetracosapentaenoyl-CoA + 2 Fe(II)-[cytochrome b5] + O2 + 2 H(+) = (6Z,9Z,12Z,15Z,18Z,21Z)-tetracosahexaenoyl-CoA + 2 Fe(III)-[cytochrome b5] + 2 H2O [RHEA:36999]
Other members. Genes: FADS3 (A0A341BNY3)

Pathway: polyunsaturated fatty acid biosynthesis (lipid metabolism) in Neophocaena asiaeorientalis asiaeorientalis.
